Novobiocin biosynthesis in Sulcia muelleri (strain DMIN)
Subsystem of Path2Models BMID000000141109, a genome-scale metabolic model of Sulcia muelleri (strain DMIN). It holds 1 reaction and 1 gene.
The model assigns no subsystems; reactions are grouped by the KEGG pathway of their KEGG reaction, so a group may be only a fragment of its pathway. Arrows are two-way because the pipeline did not curate directions.

1. L-tyrosine:2-oxoglutarate aminotransferase, EC 2.6.1.1, 2.6.1.5, 2.6.1.57, 2.6.1.9
   2-oxoglutarate + L-tyrosine zwitterion <-> 3-(4-hydroxyphenyl)pyruvate + L-glutamate  (intracellular)
   Genes: DMIN_02050